A KEGG organism pathway
Organism: Lactobacillus ultunensis (Prokaryotes > Bacteria > Bacilli > Lactobacillus)
Projected from a reference pathway through KEGG orthologs, so not all of it need apply to this organism.

## Reactions
- Dihydropteroate => Dihydrofolate. ATP + Dihydropteroate + L-Glutamate <=> ADP + Orthophosphate + Dihydrofolate (R02237, EC 6.3.2.12, 6.3.2.17). Catalysed by dihydrofolate synthase / folylpolyglutamate synthase: H4B44_07145.
- Dihydrofolate <=> Tetrahydrofolate. Tetrahydrofolate + NAD+ <=> Dihydrofolate + NADH + H+ (R00936, EC 1.5.1.3). Catalysed by dihydrofolate reductase: H4B44_06650.
- Dihydrofolate <=> Tetrahydrofolate. Tetrahydrofolate + NADP+ <=> Dihydrofolate + NADPH + H+ (R00939, EC 1.5.1.3). Catalysed by dihydrofolate reductase: H4B44_06650.
- GTP => 2,5-Diamino-6-(5-phospho-D-ribosylamino)pyrimidin-4(3H)-one. GTP + 4 H2O <=> Formate + 2,5-Diamino-6-(5-phospho-D-ribosylamino)pyrimidin-4(3H)-one + 2 Orthophosphate (R00425, EC 3.5.4.25). Catalysed by 3,4-dihydroxy 2-butanone 4-phosphate synthase / GTP cyclohydrolase II: H4B44_06030.
- Dihydrofolate <=> Folate. Dihydrofolate + NAD+ <=> Folate + NADH + H+ (R02235, EC 1.5.1.3). Catalysed by dihydrofolate reductase: H4B44_06650.
- Folate => Tetrahydrofolate. Tetrahydrofolate + 2 NAD+ <=> Folate + 2 NADH + 2 H+ (R00937, EC 1.5.1.3). Catalysed by dihydrofolate reductase: H4B44_06650.
- Tetrahydrofolate <=> THF-L-glutamate. ATP + Tetrahydrofolate + L-Glutamate <=> ADP + Orthophosphate + THF-L-glutamate (R00942, EC 6.3.2.17). Catalysed by dihydrofolate synthase / folylpolyglutamate synthase: H4B44_07145.
- Folate => Tetrahydrofolate. Tetrahydrofolate + 2 NADP+ <=> Folate + 2 NADPH + 2 H+ (R00940, EC 1.5.1.3). Catalysed by dihydrofolate reductase: H4B44_06650.
- Dihydrofolate <=> Folate. Dihydrofolate + NADP+ <=> Folate + NADPH + H+ (R02236, EC 1.5.1.3). Catalysed by dihydrofolate reductase: H4B44_06650.
- 7,8-Dihydrobiopterin => Tetrahydrobiopterin. Tetrahydrobiopterin + NADP+ <=> 7,8-Dihydrobiopterin + NADPH + H+ (R11765, EC 1.5.1.3). Catalysed by dihydrofolate reductase: H4B44_06650.
- THF-polyglutamate <=> THF-polyglutamate. ATP + THF-polyglutamate(n) + L-Glutamate <=> ADP + Orthophosphate + THF-polyglutamate(n+1) (R04241, EC 6.3.2.17). Catalysed by dihydrofolate synthase / folylpolyglutamate synthase: H4B44_07145.

## Compounds on the reference map, across all species
GTP; Tetrahydrofolate; 5-Phospho-alpha-D-ribose 1-diphosphate; 4-Hydroxybenzoate; Chorismate; Glycolaldehyde; Dihydrobiopterin; Tetrahydrobiopterin; Dihydrofolate; Folate; 4-Aminobenzoate; Sepiapterin; Dihydropteroate; 5,6,7,8-Tetrahydromethanopterin; 6-(Hydroxymethyl)-7,8-dihydropterin; 2,5-Diamino-6-(5-phospho-D-ribosylamino)pyrimidin-4(3H)-one; Pyrimidodiazepine; 7,8-Dihydrobiopterin; THF-polyglutamate; 6-Pyruvoyltetrahydropterin; 6-Lactoyl-5,6,7,8-tetrahydropterin; 6-Hydroxymethyl-7,8-dihydropterin diphosphate; 7,8-Dihydroneopterin; 7,8-Dihydroneopterin 3'-triphosphate; Formamidopyrimidine nucleoside triphosphate; 2,5-Diaminopyrimidine nucleoside triphosphate; Molybdopterin; Dihydroneopterin phosphate; Neopterin; 7,8-Dihydromethanopterin; 2,5-Diamino-6-(5'-triphosphoryl-3',4'-trihydroxy-2'-oxopentyl)-amino-4-oxopyrimidine; Biopterin; THF-L-glutamate; 4-Amino-4-deoxychorismate; 4a-Hydroxytetrahydrobiopterin; 7-Cyano-7-carbaguanine; 7-Aminomethyl-7-carbaguanine; Molybdoenzyme molybdenum cofactor; Precursor Z; Tetrahydrosarcinapterin; Adenylated molybdopterin; Guanylyl molybdenum cofactor; 6-Carboxy-5,6,7,8-tetrahydropterin; 7-Carboxy-7-carbaguanine; L-threo-Tetrahydrobiopterin; 4-(beta-D-Ribofuranosyl)aniline 5'-phosphate; N-[(7,8-Dihydropterin-6-yl)methyl]-4-(beta-D-ribofuranosyl)aniline 5'-phosphate; 7,8-Dihydroneopterin 2'-phosphate; 7,8-Dihydroneopterin 2',3'-cyclic phosphate; 5,6,7,8-Tetrahydromonapterin; 7,8-Dihydromonapterin; 7,8-Dihydroxanthopterin; 7,8-Dihydromonapterin 3'-triphosphate; 4-(beta-D-Ribofuranosyl)phenol 5'-phosphate; (8S)-3',8-Cyclo-7,8-dihydroguanosine 5'-triphosphate; Cytidylyl molybdenum cofactor; Thio-molybdenum cofactor; 6-(1'-Hydroxy-2'-oxopropyl)-tetrahydropterin

The pathway described above: Folate biosynthesis - Lactobacillus ultunensis
KEGG pathway luu00790
Class: Metabolism > Metabolism of cofactors and vitamins

## Related pathways
- Purine metabolism; Benzoate degradation; One carbon pool by folate; Methane metabolism
